Autophagy - animal - Geotrypetes seraphini (Gaboon caecilian)
KEGG pathway gsh04140
Organism: Geotrypetes seraphini (Gaboon caecilian) (Eukaryotes > Animals > Amphibians > Gymnophiona)
Genes are placed on KEGG's reference pathway by orthology. The organism may not use every step.
Class: Cellular Processes > Transport and catabolism

## Interactions and regulation (reference wiring, genes placed by orthology)
The complex of IGF1R + INS activates IRS1 group (IRS1, IRS4, IRS2, 117350893 [IRS1]).
The complex of IGF1R + INS indirectly activates HRAS group (HRAS, KRAS, NRAS, MRAS, RRAS2, RRAS, 117367850 [KRAS]).
IRS1 group activates PIK3CD group (PIK3CD, PIK3CB, PIK3CA, PIK3R3, PIK3R1, PIK3R2, 117350584 [PIK3CA_B_D]).
PIK3CD group activates Phosphatidylinositol-3,4,5-trisphosphate by phosphorylation.
Phosphatidylinositol-3,4,5-trisphosphate activates PDPK1.
PDPK1 activates AKT1/AKT2 by phosphorylation.
AKT1/AKT2 inhibits the complex of TSC2 + TSC1 by phosphorylation.
The complex of TSC2 + TSC1 inhibits RHEB.
RHEB activates the complex of RPTOR + DEPTOR/117368826 [DEPTOR] + MTOR + AKT1S1 + MLST8.
The complex of RPTOR + DEPTOR/117368826 [DEPTOR] + MTOR + AKT1S1 + MLST8 activates IGBP1 and RPS6KB2/RPS6KB1.
The complex of RPTOR + DEPTOR/117368826 [DEPTOR] + MTOR + AKT1S1 + MLST8 inhibits ULK1/ULK2 and ATG13 by phosphorylation.
RPS6KB2/RPS6KB1 indirectly inhibits IRS1 group.
IGBP1 activates PPP2CB/PPP2CA.
PPP2CB/PPP2CA inhibits ULK1/ULK2 by dephosphorylation.
ULK1/ULK2 activates ATG2B/ATG2A, RB1CC1, ATG13, BECN1, AMBRA1 and SMCR8 by phosphorylation.
ULK1/ULK2 activates ATG14.
ULK1/ULK2 binds 117356571 [ATG101] group (117356571 [ATG101], 117356572 [ATG101], 117356573 [ATG101], 117356575 [ATG101], 117356576 [ATG101], 117357712 [ATG101], 117357713 [ATG101]).
ATG13 activates ATG9B/ATG9A, ATG14 and VMP1.
ATG13 binds RB1CC1 and 117356571 [ATG101] group.
RB1CC1 activates ATG16L1/ATG16L2/117347076 [ATG16L1].
VMP1 activates BECN1.
BECN1 activates NRBF2 and PIK3C3.
NRBF2 activates PIK3C3.
PIK3C3 activates 1-Phosphatidyl-D-myo-inositol by phosphorylation.
ATG14 activates NRBF2.
ATG14 binds BECN1.
ATG2B/ATG2A binds WIPI2 group (WIPI2, WIPI1, WDR45, WDR45B).
WIPI2 group activates ATG16L1/ATG16L2/117347076 [ATG16L1].
AMBRA1 activates BECN1 by phosphorylation.
AMBRA1 activates TRAF6.
TRAF6 activates ULK1/ULK2 by ubiquitination.
HRAS group indirectly activates PDPK1.
HRAS group activates RAF1.
RAF1 activates MAP2K1/MAP2K2 by phosphorylation.
MAP2K1/MAP2K2 activates MAPK3/MAPK1 by phosphorylation.
MAPK3/MAPK1 activates the complex of TSC2 + TSC1 by phosphorylation.
PTEN inhibits Phosphatidylinositol-3,4,5-trisphosphate by dephosphorylation.
DEPTOR/117368826 [DEPTOR] inhibits MTOR.
The complex of TBK1 + TANK activates SMCR8 by phosphorylation.
The complex of C9orf72 + WDR41 + SMCR8 activates RAB8A/RAB39B/117364530 [RAB39B].
RAB8A/RAB39B/117364530 [RAB39B] binds GDP.
RAB8A/RAB39B/117364530 [RAB39B] binds GTP.
RAB8A/RAB39B/117364530 [RAB39B] activates SQSTM1.
RAB1A/RAB1B/117365621 [RAB1A] activates C9orf72.
C9orf72 binds ULK1/ULK2, ATG13 and RB1CC1.
HIF1A indirectly activates DDIT4 and BNIP3/117365173 [BNIP3].
BNIP3/117365173 [BNIP3] inhibits RHEB and the complex of BCL2 + BCL2L1.
The complex of BCL2 + BCL2L1 inhibits BECN1.
DDIT4 activates the complex of TSC2 + TSC1.
PRKCD activates MAPK9/MAPK8/MAPK10.
MAPK9/MAPK8/MAPK10 inhibits the complex of BCL2 + BCL2L1 by phosphorylation.
The complex of 117361414 [RRAGA_B] + RRAGD/RRAGC activates the complex of RPTOR + DEPTOR/117368826 [DEPTOR] + MTOR + AKT1S1 + MLST8.
MLST8 binds MTOR.
STK11 activates PRKAA2/PRKAA1 by phosphorylation.
PRKAA2/PRKAA1 activates the complex of TSC2 + TSC1 by phosphorylation.
PRKAA2/PRKAA1 inhibits RPTOR by phosphorylation.
RPTOR binds MTOR.
CAMKK2 activates PRKAA2/PRKAA1 by phosphorylation.
MAP3K7 activates PRKAA2/PRKAA1 by phosphorylation.
PRKACB/PRKACA inhibits PRKAA2/PRKAA1, ULK1/ULK2, ATG13 and GABARAP group (GABARAP, GABARAPL1, GABARAPL2, MAP1LC3C, MAP1LC3B, MAP1LC3A, 117352132 [GABARAP], 117365603 [MAP1LC]) by phosphorylation.
PRKACB/PRKACA activates AKT1S1 by phosphorylation.
AKT1S1 inhibits MTOR and RPTOR.
ITPR1 inhibits BECN1.
TP53INP2 activates VMP1 and GABARAP group.
STX17 activates ATG14.
SUPT20H activates ATG9B/ATG9A.
SH3GLB1 activates UVRAG and ATG9B/ATG9A.
UVRAG indirectly inhibits ATG14.
UVRAG activates RUBCN and BECN1.
RUBCN indirectly inhibits PIK3C3.
ERN1/ERN2 indirectly activates MAPK9/MAPK8/MAPK10.
EIF2AK3 phosphorylates EIF2S1.
EIF2AK4 phosphorylates EIF2S1.
DAPK2 group (DAPK2, DAPK1, DAPK3, 117350105 [DAPK]) activates BECN1 by phosphorylation.
BAD inhibits the complex of BCL2 + BCL2L1.
HMGB1/117364812 [HMGB1] activates BECN1.
PIK3R4 activates PIK3C3.
MTMR4/MTMR3 inhibits 1-Phosphatidyl-1D-myo-inositol 3-phosphate by dephosphorylation.
1-Phosphatidyl-1D-myo-inositol 3-phosphate activates WIPI2 group and ZFYVE1/117365120 [ZFYVE1].
MTMR14 inhibits 1-Phosphatidyl-1D-myo-inositol 3-phosphate by dephosphorylation.
ATG7 activates ATG12 and GABARAP group.
ATG12 binds ATG5.
ATG10 activates ATG12.
ATG16L1/ATG16L2/117347076 [ATG16L1] binds the complex of ATG5 + ATG12.
RAB33B activates ATG16L1/ATG16L2/117347076 [ATG16L1].
The complex of ATG12 + ATG5 + ATG16L1/ATG16L2/117347076 [ATG16L1] activates ATG3.
The complex of ATG12 + ATG5 + ATG16L1/ATG16L2/117347076 [ATG16L1] indirectly activates GABARAP group.
ATG3 activates GABARAP group.
PRKCQ indirectly activates GABARAP group.
ATG4C group (ATG4C, ATG4D, ATG4A, ATG4B) activates GABARAP group.
CFLAR inhibits ATG3.
Phosphatidylethanolamine binds GABARAP group.
GABARAP group binds SQSTM1 group (SQSTM1, OPTN, CALCOCO2, TAX1BP1, WDFY3, 117347208 [NBR1], 117347223 [NBR1]).
SQSTM1 group binds UBA52 group (UBA52, RPS27A, UBC, 117348862 [UBB_C], 117348863 [UBB_C]).
STX17 binds SNAP29.
SNAP29 binds VAMP8.
YKT6 binds SNAP29.
SNAP29 binds STX7.
GABARAP group binds EPG5, PLEKHM1, VPS11 group (VPS11, VPS16, VPS18, VPS33A, VPS39, VPS41), BIRC6 and GORASP1/GORASP2.
EPG5 binds RAB7A/RAB7B/117349240 [RAB7A].
GORASP1/GORASP2 binds LAMP2/LAMP1.
VPS11 group binds RAB7A/RAB7B/117349240 [RAB7A].
PLEKHM1 binds RAB7A/RAB7B/117349240 [RAB7A].

## Genes
PIK3C3 (117356052): phosphatidylinositol 3-kinase catalytic subunit type 3 [K00914; EC 2.7.1.137]
PIK3CD (117349335): phosphatidylinositol 4,5-bisphosphate 3-kinase catalytic subunit delta isoform isoform X5 [K00922; EC 2.7.1.153]
117350584: phosphatidylinositol 4,5-bisphosphate 3-kinase catalytic subunit alpha isoform-like isoform X1 [K00922; EC 2.7.1.153]
PIK3CB (117366522): phosphatidylinositol 4,5-bisphosphate 3-kinase catalytic subunit beta isoform [K00922; EC 2.7.1.153]
PIK3CA (117366656): phosphatidylinositol 4,5-bisphosphate 3-kinase catalytic subunit alpha isoform isoform X1 [K00922; EC 2.7.1.153]
PTEN (117359067): phosphatidylinositol 3,4,5-trisphosphate 3-phosphatase and dual-specificity protein phosphatase PTEN [K01110; EC 3.1.3.16, 3.1.3.48, 3.1.3.67]
CTSB (117356383): cathepsin B [K01363; EC 3.4.22.1]
117347998: ervatamin-C-like [K01365; EC 3.4.22.15]
117348031: ervatamin-B-like [K01365; EC 3.4.22.15]
117348427: cathepsin L1-like [K01365; EC 3.4.22.15]
CTSL (117351810): procathepsin L [K01365; EC 3.4.22.15]
117364431: cathepsin L1-like isoform X1 [K01365; EC 3.4.22.15]
CTSD (117352020): cathepsin D [K01379; EC 3.4.23.5]
BAD (117364780): Bcl-2-antagonist of cell death [K02158]
BCL2 (117356048): apoptosis regulator Bcl-2 [K02161]
PIK3R3 (117346336): phosphatidylinositol 3-kinase regulatory subunit gamma isoform X2 [K02649]
PIK3R1 (117353683): phosphatidylinositol 3-kinase regulatory subunit alpha isoform X1 [K02649]
PIK3R2 (117365925): phosphatidylinositol 3-kinase regulatory subunit beta isoform X1 [K02649]
HRAS (117352400): GTPase HRas [K02833]
UBA52 (117349061): ubiquitin-ribosomal protein eL40 fusion protein [K02927]
RPS27A (117357132): ubiquitin-ribosomal protein eS31 fusion protein [K02977]
TRAF6 (117351994): TNF receptor-associated factor 6 isoform X1 [K03175; EC 2.3.2.27]
EIF2S1 (117363806): eukaryotic translation initiation factor 2 subunit 1 [K03237]
PRKACB (117346542): cAMP-dependent protein kinase catalytic subunit beta isoform X1 [K04345; EC 2.7.11.11]
PRKACA (117350132): cAMP-dependent protein kinase catalytic subunit alpha isoform X1 [K04345; EC 2.7.11.11]
RAF1 (117351133): RAF proto-oncogene serine/threonine-protein kinase isoform X1 [K04366; EC 2.7.11.1]
MAP2K1 (117348007): dual specificity mitogen-activated protein kinase kinase 1 isoform X1 [K04368; EC 2.7.12.2]
MAP2K2 (117365220): dual specificity mitogen-activated protein kinase kinase 2 [K04369; EC 2.7.12.2]
MAPK3 (117360541): mitogen-activated protein kinase 3 [K04371; EC 2.7.11.24]
MAPK1 (117365923): mitogen-activated protein kinase 1 [K04371; EC 2.7.11.24]
PPP2CB (117346415): serine/threonine-protein phosphatase 2A catalytic subunit beta isoform [K04382; EC 3.1.3.16]
PPP2CA (117351727): serine/threonine-protein phosphatase 2A catalytic subunit alpha isoform [K04382; EC 3.1.3.16]
MAP3K7 (117357373): mitogen-activated protein kinase kinase kinase 7 isoform X1 [K04427; EC 2.7.11.25]
MAPK9 (117351571): mitogen-activated protein kinase 9 isoform X1 [K04440; EC 2.7.11.24]
MAPK8 (117359391): mitogen-activated protein kinase 8 isoform X1 [K04440; EC 2.7.11.24]
MAPK10 (117359839): mitogen-activated protein kinase 10 isoform X1 [K04440; EC 2.7.11.24]
AKT1 (117363473): RAC-alpha serine/threonine-protein kinase isoform X1 [K04456; EC 2.7.11.1]
AKT2 (117364876): RAC-beta serine/threonine-protein kinase isoform X1 [K04456; EC 2.7.11.1]
INS (117352114): insulin [K04526]
BCL2L1 (117369160): bcl-2-like protein 1 isoform X1 [K04570]
RPS6KB2 (117348372): ribosomal protein S6 kinase beta-2 [K04688; EC 2.7.11.1]
RPS6KB1 (117348805): ribosomal protein S6 kinase beta-1 [K04688; EC 2.7.11.1]
CFLAR (117361461): CASP8 and FADD-like apoptosis regulator [K04724]
ITPR1 (117351055): inositol 1,4,5-triphosphate receptor type 1 [K04958]
IGF1R (117348218): insulin-like growth factor 1 receptor [K05087; EC 2.7.10.1]
TBK1 (117366772): serine/threonine-protein kinase TBK1 isoform X1 [K05410; EC 2.7.11.10]
PRKCD (117351358): protein kinase C delta type isoform X1 [K06068; EC 2.7.11.13]
PDPK1 (117345537): 3-phosphoinositide-dependent protein kinase 1 [K06276; EC 2.7.11.1]
LAMP2 (117360615): lysosome-associated membrane glycoprotein 2 isoform X1 [K06528]
LAMP1 (117362774): lysosome-associated membrane glycoprotein 1 [K06528]
IRS4 (117360932): insulin receptor substrate 2 [K07187]
IRS2 (117362702): insulin receptor substrate 2 [K07187]
PRKAA2 (117346628): 5'-AMP-activated protein kinase catalytic subunit alpha-2 isoform X1 [K07198; EC 2.7.11.31]
PRKAA1 (117354546): 5'-AMP-activated protein kinase catalytic subunit alpha-1 isoform X1 [K07198; EC 2.7.11.31]
MTOR (117349375): serine/threonine-protein kinase mTOR isoform X1 [K07203; EC 2.7.11.1]
RPTOR (117367498): regulatory-associated protein of mTOR isoform X1 [K07204]
TSC1 (117367573): tuberous sclerosis 1 [K07206]
TSC2 (117369055): tuberous sclerosis 2 [K07207]
RHEB (117354337): Ras homolog enriched in brain [K07208]
STK11 (117365983): serine/threonine-protein kinase STK11 [K07298; EC 2.7.11.1]
CAMKK2 (117365865): calcium/calmodulin-dependent protein kinase kinase 2 [K07359; EC 2.7.11.17]
KRAS (117363548): GTPase KRas isoform X1 [K07827]
117367850: GTPase KRas-like isoform X1 [K07827]
NRAS (117347342): GTPase NRas [K07828]
RRAS2 (117352048): Ras-related protein R-Ras2 [K07830]
RRAS (117367961): Ras-related protein R-Ras2 [K07830]
MRAS (117361087): Ras-related protein M-Ras [K07831]
RAB1A (117357376): ras-related protein Rab-1A [K07874]
RAB1B (117365305): ras-related protein Rab-1B [K07874]
117365621: ras-related protein ORAB-1-like [K07874]
117349240: ras-related protein Rab-7a-like isoform X1 [K07897; EC 3.6.5.2]
RAB7A (117351131): ras-related protein Rab-7a [K07897; EC 3.6.5.2]
RAB7B (117347787): ras-related protein Rab-7b isoform X1 [K07898]
RAB8A (117366134): LOW QUALITY PROTEIN: ras-related protein Rab-8A [K07901]
RAB33B (117358049): ras-related protein Rab-33B [K07920]
RAB39B (117361149): ras-related protein Rab-39B isoform X1 [K07925]
117364530: ras-related protein Rab-39B-like [K07925]
MLST8 (117369222): target of rapamycin complex subunit LST8 [K08266]
HIF1A (117363443): hypoxia-inducible factor 1 alpha [K08268]
ULK2 (117348911): serine/threonine-protein kinase ULK2 [K08269; EC 2.7.11.1]
DDIT4 (117358689): DNA-damage-inducible transcript 4 [K08270]
ATG13 (117352012): autophagy-related protein 13 isoform X1 [K08331]
PIK3R4 (117353744): phosphoinositide 3-kinase regulatory subunit 4 isoform X1 [K08333; EC 2.7.11.1]
BECN1 (117347321): beclin-1 isoform X1 [K08334]
ATG12 (117368148): ubiquitin-like protein ATG12 [K08336]
ATG7 (117351048): ubiquitin-like modifier-activating enzyme ATG7 isoform X1 [K08337]
ATG5 (117358137): autophagy protein 5 [K08339]
GABARAP (117350112): gamma-aminobutyric acid receptor-associated protein [K08341]
GABARAPL1 (117350907): gamma-aminobutyric acid receptor-associated protein-like 1 [K08341]
117352132: gamma-aminobutyric acid receptor-associated protein-like [K08341]
GABARAPL2 (117359176): gamma-aminobutyric acid receptor-associated protein-like 2 isoform X1 [K08341]
ATG4C (117346018): cysteine protease ATG4C isoform X1 [K08342; EC 3.4.22.-]
ATG4D (117350298): cysteine protease ATG4D [K08342; EC 3.4.22.-]
ATG4A (117360565): cysteine protease ATG4A isoform X1 [K08342; EC 3.4.22.-]
ATG4B (117366369): cysteine protease ATG4B isoform X1 [K08342; EC 3.4.22.-]
ATG3 (117362279): ubiquitin-like-conjugating enzyme ATG3 [K08343]
STX7 (117357083): syntaxin-7 [K08488]
STX17 (117353566): syntaxin-17 [K08491]
SNAP29 (117365783): synaptosomal-associated protein 29 [K08509]
VAMP8 (117362624): vesicle-associated membrane protein 8 [K08512]
YKT6 (117362230): synaptobrevin homolog YKT6 [K08516]
117348862: polyubiquitin-C-like [K08770]
117348863: polyubiquitin-C [K08770]
UBC (117365546): polyubiquitin-C [K08770]
DAPK2 (117348672): death-associated protein kinase 2 isoform X1 [K08803; EC 2.7.11.1]
117350105: death-associated protein kinase 2-like isoform X1 [K08803; EC 2.7.11.1]
DAPK1 (117351821): death-associated protein kinase 1 [K08803; EC 2.7.11.1]
DAPK3 (117365972): death-associated protein kinase 3 [K08803; EC 2.7.11.1]
ERN1 (117367782): serine/threonine-protein kinase/endoribonuclease IRE1 isoform X1 [K08852; EC 2.7.11.1, 3.1.26.-]
ERN2 (117369328): serine/threonine-protein kinase/endoribonuclease IRE2 isoform X1 [K08852; EC 2.7.11.1, 3.1.26.-]
EIF2AK3 (117363850): eukaryotic translation initiation factor 2-alpha kinase 3 isoform X1 [K08860; EC 2.7.11.1]
MAP1LC3C (117356480): microtubule-associated protein 1 light chain 3 gamma [K10435]
MAP1LC3B (117359425): microtubule-associated protein 1 light chain 3 beta [K10435]
117365603: microtubule-associated proteins 1A/1B light chain 3C-like isoform X1 [K10435]
MAP1LC3A (117369422): microtubule-associated protein 1 light chain 3 alpha [K10435]
BIRC6 (117356454): dual E2 ubiquitin-conjugating enzyme\/E3 ubiquitin-protein ligase BIRC6 isoform X1 [K10586; EC 2.3.2.23]
HMGB1 (117362190): high mobility group protein B1 [K10802]
117364812: high mobility group protein B1 [K10802]
SH3GLB1 (117346765): endophilin-B1 [K11248]
TANK (117361318): TRAF family member-associated NF-kappa-B activator [K12650]
SQSTM1 (117351576): sequestosome-1 isoform X1 [K14381]
BNIP3 (117358915): BCL2/adenovirus E1B 19 kDa protein-interacting protein 3 [K15464]
117365173: BCL2/adenovirus E1B 19 kDa protein-interacting protein 3-like isoform X1 [K15464]
117350893: insulin receptor substrate 1 [K16172]
IRS1 (117366964): insulin receptor substrate 1 [K16172]
AKT1S1 (117367815): proline-rich AKT1 substrate 1 [K16184]
117361414: Ras-related GTP-binding protein A/B [K16185]
RRAGD (117356659): Ras-related GTP-binding protein C/D [K16186]
RRAGC (117366019): Ras-related GTP-binding protein C/D [K16186]
EIF2AK4 (117364221): eIF-2-alpha kinase GCN2 [K16196; EC 2.7.11.1]
RB1CC1 (117355317): RB1-inducible coiled-coil protein 1 isoform X1 [K17589]
ZFYVE1 (117363935): zinc finger FYVE domain-containing protein 1 isoform X1 [K17603]
117365120: zinc finger FYVE domain-containing protein 1-like isoform X1 [K17603]
IGBP1 (117361432): immunoglobulin-binding protein 1 [K17606]
ATG10 (117350008): ubiquitin-like-conjugating enzyme ATG10 [K17888]
ATG14 (117364065): beclin 1-associated autophagy-related key regulator [K17889]
117347076: autophagy-related protein 16-like [K17890]
ATG16L1 (117366780): autophagy-related protein 16-1 isoform X1 [K17890]
ATG2B (117363342): autophagy-related protein 2 homolog B isoform X1 [K17906]
ATG2A (117364680): autophagy-related protein 2 homolog A isoform X1 [K17906]
ATG9B (117354474): autophagy-related protein 9B isoform X1 [K17907]
ATG9A (117360683): autophagy-related protein 9A isoform X1 [K17907]
WIPI2 (117345608): WD repeat domain phosphoinositide-interacting protein 2 isoform X1 [K17908]
WIPI1 (117368055): WD repeat domain phosphoinositide-interacting protein 1 isoform X1 [K17908]
AMBRA1 (117352181): activating molecule in BECN1-regulated autophagy protein 1 isoform X1 [K17985]
117347208: next to BRCA1 gene 1 protein-like isoform X1 [K17987]
117347223: next to BRCA1 gene 1 protein-like isoform X1 [K17987]
PRKCQ (117367127): protein kinase C theta type [K18052; EC 2.7.11.13]
MTMR4 (117349011): phosphatidylinositol-3,5-bisphosphate 3-phosphatase MTMR4 isoform X1 [K18082; EC 3.1.3.48, 3.1.3.64, 3.1.3.95]
MTMR3 (117365709): phosphatidylinositol-3,5-bisphosphate 3-phosphatase MTMR3 isoform X1 [K18082; EC 3.1.3.48, 3.1.3.64, 3.1.3.95]
MTMR14 (117351349): phosphatidylinositol-3,5-bisphosphate 3-phosphatase MTMR14 isoform X1 [K18086; EC 3.1.3.64, 3.1.3.95]
RUBCN (117367149): run domain Beclin-1-interacting and cysteine-rich domain-containing protein isoform X1 [K19330]
117356571: autophagy-related protein 101-like isoform X1 [K19730]
117356572: autophagy-related protein 101-like isoform X1 [K19730]
117356573: autophagy-related protein 101-like [K19730]
117356575: autophagy-related protein 101 [K19730]
117356576: autophagy-related protein 101 [K19730]
117357712: autophagy-related protein 101-like [K19730]
117357713: autophagy-related protein 101 [K19730]
OPTN (117366946): optineurin [K19946]
VPS11 (117347747): vacuolar protein sorting-associated protein 11 homolog isoform X1 [K20179]
VPS16 (117360652): vacuolar protein sorting-associated protein 16 homolog isoform X1 [K20180]
VPS18 (117364036): vacuolar protein sorting-associated protein 18 homolog isoform X1 [K20181]
VPS33A (117365420): vacuolar protein sorting-associated protein 33A isoform X1 [K20182]
VPS39 (117363537): vam6/Vps39-like protein [K20183]
VPS41 (117353834): vacuolar protein sorting-associated protein 41 homolog [K20184]
DEPTOR (117355082): DEP domain-containing mTOR-interacting protein isoform X1 [K20402]
117368826: DEP domain-containing mTOR-interacting protein-like isoform X1 [K20402]
ATG16L2 (117361895): protein Atg16l2 isoform X1 [K20868]
SUPT20H (117362126): transcription factor SPT20 homolog [K21245]
NRBF2 (117359876): nuclear receptor-binding factor 2 [K21246]
TP53INP2 (117368999): tumor protein p53-inducible nuclear protein 2 [K21247]
VMP1 (117349397): vacuole membrane protein 1 [K21248]
UVRAG (117362478): UV radiation resistance-associated gene protein [K21249]
TAX1BP1 (117354027): tax1-binding protein 1 isoform X1 [K21347]
CALCOCO2 (117347445): calcium-binding and coiled-coil domain-containing protein 2 isoform X1 [K21348]
ULK1 (117366021): serine/threonine-protein kinase ULK1 [K21357; EC 2.7.11.1]
WDFY3 (117345662): WD repeat and FYVE domain-containing protein 3 isoform X1 [K22262]
WDR45 (117348208): WD repeat domain phosphoinositide-interacting protein 4 isoform X1 [K22991]
WDR45B (117367922): WD repeat domain phosphoinositide-interacting protein 3 isoform X1 [K22991]
PLEKHM1 (117347379): pleckstrin homology domain-containing family M member 1 [K23282]
C9orf72 (117348152): guanine nucleotide exchange factor C9orf72 homolog isoform X1 [K23609]
WDR41 (117353443): WD repeat-containing protein 41 [K23610]
SMCR8 (117369187): guanine nucleotide exchange protein SMCR8 [K23611]
EPG5 (117355980): ectopic P granules protein 5 homolog isoform X1 [K23883]
GORASP1 (117354933): Golgi reassembly-stacking protein [K26797]
GORASP2 (117360644): Golgi reassembly-stacking protein [K26797]
